Organism: Odobenus rosmarus divergens. Proteins placed by automatic annotation (unreviewed entries).

Sub-pathway: (R)-mevalonate from acetyl-CoA
Step 2 of 3: hydroxymethylglutaryl-CoA synthase (EC 2.3.3.10). Genes: HMGCS1 (A0A2U3X327), HMGCS2 (A0A2U3ZWM2)
  acetoacetyl-CoA + acetyl-CoA + H2O = (3S)-3-hydroxy-3-methylglutaryl-CoA + CoA + H(+) [RHEA:10188]
Step 3 of 3: hydroxymethylglutaryl-CoA reductase (NADPH) (EC 1.1.1.34). Genes: HMGCR (A0A2U3WVE5)
  (R)-mevalonate + 2 NADP(+) + CoA = (3S)-3-hydroxy-3-methylglutaryl-CoA + 2 NADPH + 2 H(+) [RHEA:15989]

Pathway: (R)-mevalonate biosynthesis (metabolic intermediate biosynthesis) in Odobenus rosmarus divergens.
